# Nucleotide excision repair - Bacillus altitudinis
KEGG pathway balt03420
Organism: Bacillus altitudinis (Prokaryotes > Bacteria > Bacilli > Bacillus)
The steps and any description are KEGG's general ones. This genome's genes are matched to them by orthology.
Class: Genetic Information Processing > Replication and repair

## Genes
- mfd (CFN77_00350): transcription-repair coupling factor [K03723; EC 5.6.2.4]
- uvrA (CFN77_16780): excinuclease ABC subunit UvrA [K03701]
- uvrB (CFN77_16785): excinuclease ABC subunit UvrB [K03702]
- uvrC (CFN77_13500): excinuclease ABC subunit UvrC [K03703]
- pcrA (CFN77_03405): DNA helicase PcrA [K03657; EC 5.6.2.4]
- CFN77_05900: ATP-dependent helicase [K03657; EC 5.6.2.4]
- polA (CFN77_13720): DNA polymerase I [K02335; EC 2.7.7.7]
